One subsystem of EMBL GEMs Mycobacterium shimoidei DSM 44152, a genome-scale metabolic model of Mycobacterium shimoidei DSM 44152: 6 reactions and 10 genes.
The model file names no subsystems; reactions are grouped by the subsystem or pathway that their identifiers have in BiGG, VMH, KEGG or MetaCyc, so a group may be only a fragment of its pathway.

reaction | equation | compartment | EC | gene rule | PMID
D-serine dehydrogenase | NADP+ + D-Serine <=> 2-Aminomalonate semialdehyde + H+ + NADPH | cytosol | - | WP_069397555.1 | -
L-serine dehydrogenase | NADP+ + L-Serine <=> 2-Aminomalonate semialdehyde + H+ + NADPH | cytosol | 1.1.1.276 | WP_069396486.1 or WP_069397555.1 | -
Phosphoglycerate dehydrogenase | 3-Phospho-D-glycerate + NAD+ => 3-Phosphohydroxypyruvate + H+ + NADH | cytosol | 1.1.1.95 | WP_069394470.1 or WP_069394991.1 or WP_069395631.1 | -
Phosphoserine transaminase | 3-Phosphohydroxypyruvate + L-Glutamate => 2-Oxoglutarate + O-Phospho-L-serine | cytosol | 2.6.1.52 | WP_069396780.1 | -
Phosphoserine phosphatase (L-serine) | H2O + O-Phospho-L-serine => Phosphate + L-Serine | cytosol | 3.1.3.3 | WP_069395039.1 or WP_069396938.1 or WP_069397354.1 | -
Glycine hydroxymethyltransferase, reversible | L-Serine + 5,6,7,8-Tetrahydrofolate <=> Glycine + H2O + 5,10-Methylenetetrahydrofolate | cytosol | 2.1.2.1 | WP_069397770.1 | -

Genes: WP_069397555.1, WP_069397770.1, WP_069396486.1, WP_069394470.1, WP_069394991.1, WP_069395631.1, WP_069396780.1, WP_069395039.1, WP_069396938.1, WP_069397354.1

Subsystem: Glycine and Serine Metabolism